L-isoleucine biosynthesis in Desulfitobacterium metallireducens DSM 15288

Class: Amino-acid biosynthesis. Proteins placed by automatic annotation (unreviewed entries).

Sub-pathway: 2-oxobutanoate from L-threonine
Step 1 of 1: threonine ammonia-lyase (EC 4.3.1.19). Genes: ilvA (DESME_03185, W0EAD9)
  L-threonine = 2-oxobutanoate + NH4(+) [RHEA:22108]

Sub-pathway: L-isoleucine from 2-oxobutanoate
Step 1 of 4: acetolactate synthase (EC 2.2.1.6). Genes: DESME_05730 (W0E760), DESME_10845 (W0E9M8), DESME_05725 (W0EC15), DESME_10840 (W0EEG6)
  2 pyruvate + H(+) = (2S)-2-acetolactate + CO2 [RHEA:25249]
Step 2 of 4: ketol-acid reductoisomerase (NADP(+)) (EC 1.1.1.86); ketol-acid reductoisomerase [NAD(P)(+)] (EC 1.1.1.383). Genes: ilvC (DESME_05735, W0EAQ8)
  (2R)-2,3-dihydroxy-3-methylbutanoate + NADP(+) = (2S)-2-acetolactate + NADPH + H(+) [RHEA:22068]
  (2R,3R)-2,3-dihydroxy-3-methylpentanoate + NADP(+) = (S)-2-ethyl-2-hydroxy-3-oxobutanoate + NADPH + H(+) [RHEA:13493]
Step 3 of 4: dihydroxy-acid dehydratase (EC 4.2.1.9). Genes: ilvD (DESME_05720, W0E6U1)
  (2R,3R)-2,3-dihydroxy-3-methylpentanoate = (S)-3-methyl-2-oxopentanoate + H2O [RHEA:27694]
  (2R)-2,3-dihydroxy-3-methylbutanoate = 3-methyl-2-oxobutanoate + H2O [RHEA:24809]
Step 4 of 4: branched-chain-amino-acid transaminase (EC 2.6.1.42). Genes: DESME_04195 (W0EA02)
  L-leucine + 2-oxoglutarate = 4-methyl-2-oxopentanoate + L-glutamate [RHEA:18321]
  L-valine + 2-oxoglutarate = 3-methyl-2-oxobutanoate + L-glutamate [RHEA:24813]
  L-isoleucine + 2-oxoglutarate = (S)-3-methyl-2-oxopentanoate + L-glutamate [RHEA:24801]
